DUMP biosynthesis in Spirochaeta lutea

Class: Pyrimidine metabolism. Proteins placed by automatic annotation (unreviewed entries).

Sub-pathway: dUMP from dCTP
Step 1 of 1: dCTP deaminase (dUMP-forming) (EC 3.5.4.30). Genes: dcd (DC28_05595, A0A098QZB3)
  dCTP + 2 H2O = dUMP + NH4(+) + diphosphate [RHEA:19205]

Sub-pathway: dUMP from dCTP (dUTP route)
Step 2 of 2: dUTP diphosphatase (EC 3.6.1.23). Genes: dut (DC28_02000, A0A098R1G4)
  dUTP + H2O = dUMP + diphosphate + H(+) [RHEA:10248]
